Organism: Hucho hucho. Proteins placed by automatic annotation (unreviewed entries).

Member: 4-galactosyl-N-acetylglucosaminide 3-alpha-L-fucosyltransferase (EC 2.4.1.152). Genes: ENSHHUG00000027287.1 (A0A4W5N1N9)
  an N-acetyl-alpha-neuraminyl-(2->3)-beta-D-galactosyl-(1->4)-N-acetyl-beta-D-glucosaminyl derivative + GDP-beta-L-fucose = an alpha-Neu5Ac-(2->3)-beta-D-Gal-(1->4)-[alpha-L-Fuc-(1->3)]-beta-D-GlcNAc derivative + GDP + H(+) [RHEA:56076]
  a beta-D-galactosyl-(1->4)-N-acetyl-beta-D-glucosaminyl derivative + GDP-beta-L-fucose = a beta-D-galactosyl-(1->4)-[alpha-L-fucosyl-(1->3)]-N-acetyl-beta-D-glucosaminyl derivative + GDP + H(+) [RHEA:14257]
  a neolactoside nLc4Cer + GDP-beta-L-fucose = a neolactoside III(3)-alpha-Fuc-nLc4Cer + GDP + H(+) [RHEA:48376]
  an alpha-Neu5Ac-(2->3)-beta-D-Gal-(1->4)-beta-D-GlcNAc-(1->3)-beta-D-Gal-(1->4)-beta-D-GlcNAc derivative + GDP-beta-L-fucose = an alpha-Neu5Ac-(2->3)-beta-D-Gal-(1->4)-beta-D-GlcNAc-(1->3)-beta-D-Gal-(1->4)-[alpha-L-Fuc-(1->3)]-beta-D-GlcNAc derivative + GDP + H(+) [RHEA:68044]
  beta-D-Gal-(1->4)-beta-D-GlcNAc-(1->3)-beta-D-Gal-(1->4)-D-Glc + GDP-beta-L-fucose = beta-D-Gal-(1->4)-[alpha-L-Fuc-(1->3)]-beta-D-GlcNAc-(1->3)-beta-D-Gal-(1->4)-D-Glc + GDP + H(+) [RHEA:77187]
  an alpha-L-Fuc-(1->2)-beta-D-Gal-(1->4)-beta-D-GlcNAc derivative + GDP-beta-L-fucose = an alpha-L-Fuc-(1->2)-beta-D-Gal-(1->4)-[alpha-L-Fuc-(1->3)]-beta-D-GlcNAc derivative + GDP + H(+) [RHEA:77191]
  alpha-D-galactosyl-(1->3)-beta-D-galactosyl-(1->4)-N-acetyl-beta-D-glucosaminyl-(1->3)-beta-D-galactosyl-(1->4)-beta-D-glucosyl-(1<->1')-ceramide + GDP-beta-L-fucose = a neolactoside IV(3)-alpha-Gal,III(3)-alpha-Fuc-nLc4Cer + GDP + H(+) [RHEA:48380]
  alpha-N-glycoloylneuraminosyl-(2->3)-beta-D-galactosyl-(1->4)-N-acetyl-beta-D-glucosaminyl-(1->3)-beta-D-galactosyl-(1->4)-N-acetyl-beta-D-glucosaminyl-(1->3)-beta-D-galactosyl-(1->4)-beta-D-glucosyl-(1<->1')-ceramide + GDP-beta-L-fucose = alpha-N-glycoloylneuraminosyl-(2->3)-beta-D-galactosyl-(1->4)-N-acetyl-beta-D-glucosaminyl-(1->3)-beta-D-galactosyl-(1->4)-[alpha-L-fucosyl-(1->3)]-N-acetyl-beta-D-glucosaminyl-(1->3)-beta-D-galactosyl-(1->4)-beta-D-glucosyl-(1<->1')-ceramide + GDP + H(+) [RHEA:48388]
Member: 4-galactosyl-N-acetylglucosaminide 3-alpha-L-fucosyltransferase (EC 2.4.1.152). Genes: ENSHHUG00000050511.1 (A0A4W5RMZ4)
  an N-acetyl-alpha-neuraminyl-(2->3)-beta-D-galactosyl-(1->4)-N-acetyl-beta-D-glucosaminyl derivative + GDP-beta-L-fucose = an alpha-Neu5Ac-(2->3)-beta-D-Gal-(1->4)-[alpha-L-Fuc-(1->3)]-beta-D-GlcNAc derivative + GDP + H(+) [RHEA:56076]
  a beta-D-galactosyl-(1->4)-N-acetyl-beta-D-glucosaminyl derivative + GDP-beta-L-fucose = a beta-D-galactosyl-(1->4)-[alpha-L-fucosyl-(1->3)]-N-acetyl-beta-D-glucosaminyl derivative + GDP + H(+) [RHEA:14257]
  an alpha-Neu5Ac-(2->3)-beta-D-Gal-(1->4)-beta-D-GlcNAc-(1->3)-beta-D-Gal-(1->4)-beta-D-GlcNAc derivative + GDP-beta-L-fucose = an alpha-Neu5Ac-(2->3)-beta-D-Gal-(1->4)-beta-D-GlcNAc-(1->3)-beta-D-Gal-(1->4)-[alpha-L-Fuc-(1->3)]-beta-D-GlcNAc derivative + GDP + H(+) [RHEA:68044]
  a neolactoside nLc4Cer + GDP-beta-L-fucose = a neolactoside III(3)-alpha-Fuc-nLc4Cer + GDP + H(+) [RHEA:48376]
  alpha-D-galactosyl-(1->3)-beta-D-galactosyl-(1->4)-N-acetyl-beta-D-glucosaminyl-(1->3)-beta-D-galactosyl-(1->4)-beta-D-glucosyl-(1<->1')-ceramide + GDP-beta-L-fucose = a neolactoside IV(3)-alpha-Gal,III(3)-alpha-Fuc-nLc4Cer + GDP + H(+) [RHEA:48380]
  alpha-N-glycoloylneuraminosyl-(2->3)-beta-D-galactosyl-(1->4)-N-acetyl-beta-D-glucosaminyl-(1->3)-beta-D-galactosyl-(1->4)-N-acetyl-beta-D-glucosaminyl-(1->3)-beta-D-galactosyl-(1->4)-beta-D-glucosyl-(1<->1')-ceramide + GDP-beta-L-fucose = alpha-N-glycoloylneuraminosyl-(2->3)-beta-D-galactosyl-(1->4)-N-acetyl-beta-D-glucosaminyl-(1->3)-beta-D-galactosyl-(1->4)-[alpha-L-fucosyl-(1->3)]-N-acetyl-beta-D-glucosaminyl-(1->3)-beta-D-galactosyl-(1->4)-beta-D-glucosyl-(1<->1')-ceramide + GDP + H(+) [RHEA:48388]
  an alpha-L-Fuc-(1->2)-beta-D-Gal-(1->4)-beta-D-GlcNAc derivative + GDP-beta-L-fucose = an alpha-L-Fuc-(1->2)-beta-D-Gal-(1->4)-[alpha-L-Fuc-(1->3)]-beta-D-GlcNAc derivative + GDP + H(+) [RHEA:77191]
  beta-D-Gal-(1->4)-beta-D-GlcNAc-(1->3)-beta-D-Gal-(1->4)-D-Glc + GDP-beta-L-fucose = beta-D-Gal-(1->4)-[alpha-L-Fuc-(1->3)]-beta-D-GlcNAc-(1->3)-beta-D-Gal-(1->4)-D-Glc + GDP + H(+) [RHEA:77187]
Member: 4-galactosyl-N-acetylglucosaminide 3-alpha-L-fucosyltransferase (EC 2.4.1.152). Genes: ENSHHUG00000052611.1 (A0A4W5RMI0), ENSHHUG00000052610.1 (A0A4W5RXQ9)
  an N-acetyl-alpha-neuraminyl-(2->3)-beta-D-galactosyl-(1->4)-N-acetyl-beta-D-glucosaminyl derivative + GDP-beta-L-fucose = an alpha-Neu5Ac-(2->3)-beta-D-Gal-(1->4)-[alpha-L-Fuc-(1->3)]-beta-D-GlcNAc derivative + GDP + H(+) [RHEA:56076]
  a beta-D-galactosyl-(1->4)-N-acetyl-beta-D-glucosaminyl derivative + GDP-beta-L-fucose = a beta-D-galactosyl-(1->4)-[alpha-L-fucosyl-(1->3)]-N-acetyl-beta-D-glucosaminyl derivative + GDP + H(+) [RHEA:14257]
  an alpha-Neu5Ac-(2->3)-beta-D-Gal-(1->4)-beta-D-GlcNAc-(1->3)-beta-D-Gal-(1->4)-beta-D-GlcNAc derivative + GDP-beta-L-fucose = an alpha-Neu5Ac-(2->3)-beta-D-Gal-(1->4)-beta-D-GlcNAc-(1->3)-beta-D-Gal-(1->4)-[alpha-L-Fuc-(1->3)]-beta-D-GlcNAc derivative + GDP + H(+) [RHEA:68044]
  a neolactoside nLc4Cer + GDP-beta-L-fucose = a neolactoside III(3)-alpha-Fuc-nLc4Cer + GDP + H(+) [RHEA:48376]
  alpha-D-galactosyl-(1->3)-beta-D-galactosyl-(1->4)-N-acetyl-beta-D-glucosaminyl-(1->3)-beta-D-galactosyl-(1->4)-beta-D-glucosyl-(1<->1')-ceramide + GDP-beta-L-fucose = a neolactoside IV(3)-alpha-Gal,III(3)-alpha-Fuc-nLc4Cer + GDP + H(+) [RHEA:48380]
  beta-D-Gal-(1->4)-beta-D-GlcNAc-(1->3)-beta-D-Gal-(1->4)-D-Glc + GDP-beta-L-fucose = beta-D-Gal-(1->4)-[alpha-L-Fuc-(1->3)]-beta-D-GlcNAc-(1->3)-beta-D-Gal-(1->4)-D-Glc + GDP + H(+) [RHEA:77187]
  alpha-N-glycoloylneuraminosyl-(2->3)-beta-D-galactosyl-(1->4)-N-acetyl-beta-D-glucosaminyl-(1->3)-beta-D-galactosyl-(1->4)-N-acetyl-beta-D-glucosaminyl-(1->3)-beta-D-galactosyl-(1->4)-beta-D-glucosyl-(1<->1')-ceramide + GDP-beta-L-fucose = alpha-N-glycoloylneuraminosyl-(2->3)-beta-D-galactosyl-(1->4)-N-acetyl-beta-D-glucosaminyl-(1->3)-beta-D-galactosyl-(1->4)-[alpha-L-fucosyl-(1->3)]-N-acetyl-beta-D-glucosaminyl-(1->3)-beta-D-galactosyl-(1->4)-beta-D-glucosyl-(1<->1')-ceramide + GDP + H(+) [RHEA:48388]
  an alpha-L-Fuc-(1->2)-beta-D-Gal-(1->4)-beta-D-GlcNAc derivative + GDP-beta-L-fucose = an alpha-L-Fuc-(1->2)-beta-D-Gal-(1->4)-[alpha-L-Fuc-(1->3)]-beta-D-GlcNAc derivative + GDP + H(+) [RHEA:77191]
Member: 4-galactosyl-N-acetylglucosaminide 3-alpha-L-fucosyltransferase (EC 2.4.1.152). Genes: ENSHHUG00000044925.1 (A0A4W5QX31)
  an N-acetyl-alpha-neuraminyl-(2->3)-beta-D-galactosyl-(1->4)-N-acetyl-beta-D-glucosaminyl derivative + GDP-beta-L-fucose = an alpha-Neu5Ac-(2->3)-beta-D-Gal-(1->4)-[alpha-L-Fuc-(1->3)]-beta-D-GlcNAc derivative + GDP + H(+) [RHEA:56076]
  a beta-D-galactosyl-(1->4)-N-acetyl-beta-D-glucosaminyl derivative + GDP-beta-L-fucose = a beta-D-galactosyl-(1->4)-[alpha-L-fucosyl-(1->3)]-N-acetyl-beta-D-glucosaminyl derivative + GDP + H(+) [RHEA:14257]
  an alpha-Neu5Ac-(2->3)-beta-D-Gal-(1->4)-beta-D-GlcNAc-(1->3)-beta-D-Gal-(1->4)-beta-D-GlcNAc derivative + GDP-beta-L-fucose = an alpha-Neu5Ac-(2->3)-beta-D-Gal-(1->4)-beta-D-GlcNAc-(1->3)-beta-D-Gal-(1->4)-[alpha-L-Fuc-(1->3)]-beta-D-GlcNAc derivative + GDP + H(+) [RHEA:68044]
  a neolactoside nLc4Cer + GDP-beta-L-fucose = a neolactoside III(3)-alpha-Fuc-nLc4Cer + GDP + H(+) [RHEA:48376]
  alpha-N-glycoloylneuraminosyl-(2->3)-beta-D-galactosyl-(1->4)-N-acetyl-beta-D-glucosaminyl-(1->3)-beta-D-galactosyl-(1->4)-N-acetyl-beta-D-glucosaminyl-(1->3)-beta-D-galactosyl-(1->4)-beta-D-glucosyl-(1<->1')-ceramide + GDP-beta-L-fucose = alpha-N-glycoloylneuraminosyl-(2->3)-beta-D-galactosyl-(1->4)-N-acetyl-beta-D-glucosaminyl-(1->3)-beta-D-galactosyl-(1->4)-[alpha-L-fucosyl-(1->3)]-N-acetyl-beta-D-glucosaminyl-(1->3)-beta-D-galactosyl-(1->4)-beta-D-glucosyl-(1<->1')-ceramide + GDP + H(+) [RHEA:48388]
  alpha-D-galactosyl-(1->3)-beta-D-galactosyl-(1->4)-N-acetyl-beta-D-glucosaminyl-(1->3)-beta-D-galactosyl-(1->4)-beta-D-glucosyl-(1<->1')-ceramide + GDP-beta-L-fucose = a neolactoside IV(3)-alpha-Gal,III(3)-alpha-Fuc-nLc4Cer + GDP + H(+) [RHEA:48380]
  an alpha-L-Fuc-(1->2)-beta-D-Gal-(1->4)-beta-D-GlcNAc derivative + GDP-beta-L-fucose = an alpha-L-Fuc-(1->2)-beta-D-Gal-(1->4)-[alpha-L-Fuc-(1->3)]-beta-D-GlcNAc derivative + GDP + H(+) [RHEA:77191]
  beta-D-Gal-(1->4)-beta-D-GlcNAc-(1->3)-beta-D-Gal-(1->4)-D-Glc + GDP-beta-L-fucose = beta-D-Gal-(1->4)-[alpha-L-Fuc-(1->3)]-beta-D-GlcNAc-(1->3)-beta-D-Gal-(1->4)-D-Glc + GDP + H(+) [RHEA:77187]
Member: 4-galactosyl-N-acetylglucosaminide 3-alpha-L-fucosyltransferase (EC 2.4.1.152). Genes: ENSHHUG00000026398.1 (A0A4W5MYF8)
  an N-acetyl-alpha-neuraminyl-(2->3)-beta-D-galactosyl-(1->4)-N-acetyl-beta-D-glucosaminyl derivative + GDP-beta-L-fucose = an alpha-Neu5Ac-(2->3)-beta-D-Gal-(1->4)-[alpha-L-Fuc-(1->3)]-beta-D-GlcNAc derivative + GDP + H(+) [RHEA:56076]
  a beta-D-galactosyl-(1->4)-N-acetyl-beta-D-glucosaminyl derivative + GDP-beta-L-fucose = a beta-D-galactosyl-(1->4)-[alpha-L-fucosyl-(1->3)]-N-acetyl-beta-D-glucosaminyl derivative + GDP + H(+) [RHEA:14257]
  an alpha-Neu5Ac-(2->3)-beta-D-Gal-(1->4)-beta-D-GlcNAc-(1->3)-beta-D-Gal-(1->4)-beta-D-GlcNAc derivative + GDP-beta-L-fucose = an alpha-Neu5Ac-(2->3)-beta-D-Gal-(1->4)-beta-D-GlcNAc-(1->3)-beta-D-Gal-(1->4)-[alpha-L-Fuc-(1->3)]-beta-D-GlcNAc derivative + GDP + H(+) [RHEA:68044]
  a neolactoside nLc4Cer + GDP-beta-L-fucose = a neolactoside III(3)-alpha-Fuc-nLc4Cer + GDP + H(+) [RHEA:48376]
  alpha-N-glycoloylneuraminosyl-(2->3)-beta-D-galactosyl-(1->4)-N-acetyl-beta-D-glucosaminyl-(1->3)-beta-D-galactosyl-(1->4)-N-acetyl-beta-D-glucosaminyl-(1->3)-beta-D-galactosyl-(1->4)-beta-D-glucosyl-(1<->1')-ceramide + GDP-beta-L-fucose = alpha-N-glycoloylneuraminosyl-(2->3)-beta-D-galactosyl-(1->4)-N-acetyl-beta-D-glucosaminyl-(1->3)-beta-D-galactosyl-(1->4)-[alpha-L-fucosyl-(1->3)]-N-acetyl-beta-D-glucosaminyl-(1->3)-beta-D-galactosyl-(1->4)-beta-D-glucosyl-(1<->1')-ceramide + GDP + H(+) [RHEA:48388]
  an alpha-L-Fuc-(1->2)-beta-D-Gal-(1->4)-beta-D-GlcNAc derivative + GDP-beta-L-fucose = an alpha-L-Fuc-(1->2)-beta-D-Gal-(1->4)-[alpha-L-Fuc-(1->3)]-beta-D-GlcNAc derivative + GDP + H(+) [RHEA:77191]
  beta-D-Gal-(1->4)-beta-D-GlcNAc-(1->3)-beta-D-Gal-(1->4)-D-Glc + GDP-beta-L-fucose = beta-D-Gal-(1->4)-[alpha-L-Fuc-(1->3)]-beta-D-GlcNAc-(1->3)-beta-D-Gal-(1->4)-D-Glc + GDP + H(+) [RHEA:77187]
  alpha-D-galactosyl-(1->3)-beta-D-galactosyl-(1->4)-N-acetyl-beta-D-glucosaminyl-(1->3)-beta-D-galactosyl-(1->4)-beta-D-glucosyl-(1<->1')-ceramide + GDP-beta-L-fucose = a neolactoside IV(3)-alpha-Gal,III(3)-alpha-Fuc-nLc4Cer + GDP + H(+) [RHEA:48380]
Member: 4-galactosyl-N-acetylglucosaminide 3-alpha-L-fucosyltransferase (EC 2.4.1.152). Genes: ENSHHUG00000015731.1 (A0A4W5LGF9), ENSHHUG00000028934.1 (A0A4W5NDQ7)
  an N-acetyl-alpha-neuraminyl-(2->3)-beta-D-galactosyl-(1->4)-N-acetyl-beta-D-glucosaminyl derivative + GDP-beta-L-fucose = an alpha-Neu5Ac-(2->3)-beta-D-Gal-(1->4)-[alpha-L-Fuc-(1->3)]-beta-D-GlcNAc derivative + GDP + H(+) [RHEA:56076]
  a beta-D-galactosyl-(1->4)-N-acetyl-beta-D-glucosaminyl derivative + GDP-beta-L-fucose = a beta-D-galactosyl-(1->4)-[alpha-L-fucosyl-(1->3)]-N-acetyl-beta-D-glucosaminyl derivative + GDP + H(+) [RHEA:14257]
  an alpha-Neu5Ac-(2->3)-beta-D-Gal-(1->4)-beta-D-GlcNAc-(1->3)-beta-D-Gal-(1->4)-beta-D-GlcNAc derivative + GDP-beta-L-fucose = an alpha-Neu5Ac-(2->3)-beta-D-Gal-(1->4)-beta-D-GlcNAc-(1->3)-beta-D-Gal-(1->4)-[alpha-L-Fuc-(1->3)]-beta-D-GlcNAc derivative + GDP + H(+) [RHEA:68044]
  a neolactoside nLc4Cer + GDP-beta-L-fucose = a neolactoside III(3)-alpha-Fuc-nLc4Cer + GDP + H(+) [RHEA:48376]
  beta-D-Gal-(1->4)-beta-D-GlcNAc-(1->3)-beta-D-Gal-(1->4)-D-Glc + GDP-beta-L-fucose = beta-D-Gal-(1->4)-[alpha-L-Fuc-(1->3)]-beta-D-GlcNAc-(1->3)-beta-D-Gal-(1->4)-D-Glc + GDP + H(+) [RHEA:77187]
  alpha-N-glycoloylneuraminosyl-(2->3)-beta-D-galactosyl-(1->4)-N-acetyl-beta-D-glucosaminyl-(1->3)-beta-D-galactosyl-(1->4)-N-acetyl-beta-D-glucosaminyl-(1->3)-beta-D-galactosyl-(1->4)-beta-D-glucosyl-(1<->1')-ceramide + GDP-beta-L-fucose = alpha-N-glycoloylneuraminosyl-(2->3)-beta-D-galactosyl-(1->4)-N-acetyl-beta-D-glucosaminyl-(1->3)-beta-D-galactosyl-(1->4)-[alpha-L-fucosyl-(1->3)]-N-acetyl-beta-D-glucosaminyl-(1->3)-beta-D-galactosyl-(1->4)-beta-D-glucosyl-(1<->1')-ceramide + GDP + H(+) [RHEA:48388]
  alpha-D-galactosyl-(1->3)-beta-D-galactosyl-(1->4)-N-acetyl-beta-D-glucosaminyl-(1->3)-beta-D-galactosyl-(1->4)-beta-D-glucosyl-(1<->1')-ceramide + GDP-beta-L-fucose = a neolactoside IV(3)-alpha-Gal,III(3)-alpha-Fuc-nLc4Cer + GDP + H(+) [RHEA:48380]
  an alpha-L-Fuc-(1->2)-beta-D-Gal-(1->4)-beta-D-GlcNAc derivative + GDP-beta-L-fucose = an alpha-L-Fuc-(1->2)-beta-D-Gal-(1->4)-[alpha-L-Fuc-(1->3)]-beta-D-GlcNAc derivative + GDP + H(+) [RHEA:77191]
Member: 4-galactosyl-N-acetylglucosaminide 3-alpha-L-fucosyltransferase (EC 2.4.1.152). Genes: ENSHHUG00000052609.1 (A0A4W5S0N5)
  an N-acetyl-alpha-neuraminyl-(2->3)-beta-D-galactosyl-(1->4)-N-acetyl-beta-D-glucosaminyl derivative + GDP-beta-L-fucose = an alpha-Neu5Ac-(2->3)-beta-D-Gal-(1->4)-[alpha-L-Fuc-(1->3)]-beta-D-GlcNAc derivative + GDP + H(+) [RHEA:56076]
  a beta-D-galactosyl-(1->4)-N-acetyl-beta-D-glucosaminyl derivative + GDP-beta-L-fucose = a beta-D-galactosyl-(1->4)-[alpha-L-fucosyl-(1->3)]-N-acetyl-beta-D-glucosaminyl derivative + GDP + H(+) [RHEA:14257]
  an alpha-Neu5Ac-(2->3)-beta-D-Gal-(1->4)-beta-D-GlcNAc-(1->3)-beta-D-Gal-(1->4)-beta-D-GlcNAc derivative + GDP-beta-L-fucose = an alpha-Neu5Ac-(2->3)-beta-D-Gal-(1->4)-beta-D-GlcNAc-(1->3)-beta-D-Gal-(1->4)-[alpha-L-Fuc-(1->3)]-beta-D-GlcNAc derivative + GDP + H(+) [RHEA:68044]
  a neolactoside nLc4Cer + GDP-beta-L-fucose = a neolactoside III(3)-alpha-Fuc-nLc4Cer + GDP + H(+) [RHEA:48376]
  beta-D-Gal-(1->4)-beta-D-GlcNAc-(1->3)-beta-D-Gal-(1->4)-D-Glc + GDP-beta-L-fucose = beta-D-Gal-(1->4)-[alpha-L-Fuc-(1->3)]-beta-D-GlcNAc-(1->3)-beta-D-Gal-(1->4)-D-Glc + GDP + H(+) [RHEA:77187]
  an alpha-L-Fuc-(1->2)-beta-D-Gal-(1->4)-beta-D-GlcNAc derivative + GDP-beta-L-fucose = an alpha-L-Fuc-(1->2)-beta-D-Gal-(1->4)-[alpha-L-Fuc-(1->3)]-beta-D-GlcNAc derivative + GDP + H(+) [RHEA:77191]
  alpha-N-glycoloylneuraminosyl-(2->3)-beta-D-galactosyl-(1->4)-N-acetyl-beta-D-glucosaminyl-(1->3)-beta-D-galactosyl-(1->4)-N-acetyl-beta-D-glucosaminyl-(1->3)-beta-D-galactosyl-(1->4)-beta-D-glucosyl-(1<->1')-ceramide + GDP-beta-L-fucose = alpha-N-glycoloylneuraminosyl-(2->3)-beta-D-galactosyl-(1->4)-N-acetyl-beta-D-glucosaminyl-(1->3)-beta-D-galactosyl-(1->4)-[alpha-L-fucosyl-(1->3)]-N-acetyl-beta-D-glucosaminyl-(1->3)-beta-D-galactosyl-(1->4)-beta-D-glucosyl-(1<->1')-ceramide + GDP + H(+) [RHEA:48388]
  alpha-D-galactosyl-(1->3)-beta-D-galactosyl-(1->4)-N-acetyl-beta-D-glucosaminyl-(1->3)-beta-D-galactosyl-(1->4)-beta-D-glucosyl-(1<->1')-ceramide + GDP-beta-L-fucose = a neolactoside IV(3)-alpha-Gal,III(3)-alpha-Fuc-nLc4Cer + GDP + H(+) [RHEA:48380]
Member: 4-galactosyl-N-acetylglucosaminide 3-alpha-L-fucosyltransferase (EC 2.4.1.152). Genes: ENSHHUG00000041261.1 (A0A4W5PYS8)
  an N-acetyl-alpha-neuraminyl-(2->3)-beta-D-galactosyl-(1->4)-N-acetyl-beta-D-glucosaminyl derivative + GDP-beta-L-fucose = an alpha-Neu5Ac-(2->3)-beta-D-Gal-(1->4)-[alpha-L-Fuc-(1->3)]-beta-D-GlcNAc derivative + GDP + H(+) [RHEA:56076]
  a beta-D-galactosyl-(1->4)-N-acetyl-beta-D-glucosaminyl derivative + GDP-beta-L-fucose = a beta-D-galactosyl-(1->4)-[alpha-L-fucosyl-(1->3)]-N-acetyl-beta-D-glucosaminyl derivative + GDP + H(+) [RHEA:14257]
  an alpha-Neu5Ac-(2->3)-beta-D-Gal-(1->4)-beta-D-GlcNAc-(1->3)-beta-D-Gal-(1->4)-beta-D-GlcNAc derivative + GDP-beta-L-fucose = an alpha-Neu5Ac-(2->3)-beta-D-Gal-(1->4)-beta-D-GlcNAc-(1->3)-beta-D-Gal-(1->4)-[alpha-L-Fuc-(1->3)]-beta-D-GlcNAc derivative + GDP + H(+) [RHEA:68044]
  a neolactoside nLc4Cer + GDP-beta-L-fucose = a neolactoside III(3)-alpha-Fuc-nLc4Cer + GDP + H(+) [RHEA:48376]
  an alpha-L-Fuc-(1->2)-beta-D-Gal-(1->4)-beta-D-GlcNAc derivative + GDP-beta-L-fucose = an alpha-L-Fuc-(1->2)-beta-D-Gal-(1->4)-[alpha-L-Fuc-(1->3)]-beta-D-GlcNAc derivative + GDP + H(+) [RHEA:77191]
  alpha-D-galactosyl-(1->3)-beta-D-galactosyl-(1->4)-N-acetyl-beta-D-glucosaminyl-(1->3)-beta-D-galactosyl-(1->4)-beta-D-glucosyl-(1<->1')-ceramide + GDP-beta-L-fucose = a neolactoside IV(3)-alpha-Gal,III(3)-alpha-Fuc-nLc4Cer + GDP + H(+) [RHEA:48380]
  alpha-N-glycoloylneuraminosyl-(2->3)-beta-D-galactosyl-(1->4)-N-acetyl-beta-D-glucosaminyl-(1->3)-beta-D-galactosyl-(1->4)-N-acetyl-beta-D-glucosaminyl-(1->3)-beta-D-galactosyl-(1->4)-beta-D-glucosyl-(1<->1')-ceramide + GDP-beta-L-fucose = alpha-N-glycoloylneuraminosyl-(2->3)-beta-D-galactosyl-(1->4)-N-acetyl-beta-D-glucosaminyl-(1->3)-beta-D-galactosyl-(1->4)-[alpha-L-fucosyl-(1->3)]-N-acetyl-beta-D-glucosaminyl-(1->3)-beta-D-galactosyl-(1->4)-beta-D-glucosyl-(1<->1')-ceramide + GDP + H(+) [RHEA:48388]
  beta-D-Gal-(1->4)-beta-D-GlcNAc-(1->3)-beta-D-Gal-(1->4)-D-Glc + GDP-beta-L-fucose = beta-D-Gal-(1->4)-[alpha-L-Fuc-(1->3)]-beta-D-GlcNAc-(1->3)-beta-D-Gal-(1->4)-D-Glc + GDP + H(+) [RHEA:77187]
Member: 4-galactosyl-N-acetylglucosaminide 3-alpha-L-fucosyltransferase (EC 2.4.1.152). Genes: ENSHHUG00000043316.1 (A0A4W5QCP2)
  an N-acetyl-alpha-neuraminyl-(2->3)-beta-D-galactosyl-(1->4)-N-acetyl-beta-D-glucosaminyl derivative + GDP-beta-L-fucose = an alpha-Neu5Ac-(2->3)-beta-D-Gal-(1->4)-[alpha-L-Fuc-(1->3)]-beta-D-GlcNAc derivative + GDP + H(+) [RHEA:56076]
  a beta-D-galactosyl-(1->4)-N-acetyl-beta-D-glucosaminyl derivative + GDP-beta-L-fucose = a beta-D-galactosyl-(1->4)-[alpha-L-fucosyl-(1->3)]-N-acetyl-beta-D-glucosaminyl derivative + GDP + H(+) [RHEA:14257]
  an alpha-Neu5Ac-(2->3)-beta-D-Gal-(1->4)-beta-D-GlcNAc-(1->3)-beta-D-Gal-(1->4)-beta-D-GlcNAc derivative + GDP-beta-L-fucose = an alpha-Neu5Ac-(2->3)-beta-D-Gal-(1->4)-beta-D-GlcNAc-(1->3)-beta-D-Gal-(1->4)-[alpha-L-Fuc-(1->3)]-beta-D-GlcNAc derivative + GDP + H(+) [RHEA:68044]
  a neolactoside nLc4Cer + GDP-beta-L-fucose = a neolactoside III(3)-alpha-Fuc-nLc4Cer + GDP + H(+) [RHEA:48376]
  an alpha-L-Fuc-(1->2)-beta-D-Gal-(1->4)-beta-D-GlcNAc derivative + GDP-beta-L-fucose = an alpha-L-Fuc-(1->2)-beta-D-Gal-(1->4)-[alpha-L-Fuc-(1->3)]-beta-D-GlcNAc derivative + GDP + H(+) [RHEA:77191]
  beta-D-Gal-(1->4)-beta-D-GlcNAc-(1->3)-beta-D-Gal-(1->4)-D-Glc + GDP-beta-L-fucose = beta-D-Gal-(1->4)-[alpha-L-Fuc-(1->3)]-beta-D-GlcNAc-(1->3)-beta-D-Gal-(1->4)-D-Glc + GDP + H(+) [RHEA:77187]
  alpha-N-glycoloylneuraminosyl-(2->3)-beta-D-galactosyl-(1->4)-N-acetyl-beta-D-glucosaminyl-(1->3)-beta-D-galactosyl-(1->4)-N-acetyl-beta-D-glucosaminyl-(1->3)-beta-D-galactosyl-(1->4)-beta-D-glucosyl-(1<->1')-ceramide + GDP-beta-L-fucose = alpha-N-glycoloylneuraminosyl-(2->3)-beta-D-galactosyl-(1->4)-N-acetyl-beta-D-glucosaminyl-(1->3)-beta-D-galactosyl-(1->4)-[alpha-L-fucosyl-(1->3)]-N-acetyl-beta-D-glucosaminyl-(1->3)-beta-D-galactosyl-(1->4)-beta-D-glucosyl-(1<->1')-ceramide + GDP + H(+) [RHEA:48388]
  alpha-D-galactosyl-(1->3)-beta-D-galactosyl-(1->4)-N-acetyl-beta-D-glucosaminyl-(1->3)-beta-D-galactosyl-(1->4)-beta-D-glucosyl-(1<->1')-ceramide + GDP-beta-L-fucose = a neolactoside IV(3)-alpha-Gal,III(3)-alpha-Fuc-nLc4Cer + GDP + H(+) [RHEA:48380]
Member: 4-galactosyl-N-acetylglucosaminide 3-alpha-L-fucosyltransferase (EC 2.4.1.152). Genes: ENSHHUG00000011371.1 (A0A4W5L1Z9), ENSHHUG00000025104.1 (A0A4W5MNV5)
  an N-acetyl-alpha-neuraminyl-(2->3)-beta-D-galactosyl-(1->4)-N-acetyl-beta-D-glucosaminyl derivative + GDP-beta-L-fucose = an alpha-Neu5Ac-(2->3)-beta-D-Gal-(1->4)-[alpha-L-Fuc-(1->3)]-beta-D-GlcNAc derivative + GDP + H(+) [RHEA:56076]
  a beta-D-galactosyl-(1->4)-N-acetyl-beta-D-glucosaminyl derivative + GDP-beta-L-fucose = a beta-D-galactosyl-(1->4)-[alpha-L-fucosyl-(1->3)]-N-acetyl-beta-D-glucosaminyl derivative + GDP + H(+) [RHEA:14257]
  an alpha-Neu5Ac-(2->3)-beta-D-Gal-(1->4)-beta-D-GlcNAc-(1->3)-beta-D-Gal-(1->4)-beta-D-GlcNAc derivative + GDP-beta-L-fucose = an alpha-Neu5Ac-(2->3)-beta-D-Gal-(1->4)-beta-D-GlcNAc-(1->3)-beta-D-Gal-(1->4)-[alpha-L-Fuc-(1->3)]-beta-D-GlcNAc derivative + GDP + H(+) [RHEA:68044]
  an alpha-Neu5Ac-(2->3)-beta-D-Gal-(1->4)-beta-D-GlcNAc6S derivative + GDP-beta-L-fucose = an alpha-Neu5Ac-(2->3)-beta-D-Gal-(1->4)-[alpha-L-Fuc-(1->3)]-beta-D-GlcNAc6S derivative + GDP + H(+) [RHEA:62004]
Member. Genes: ENSHHUG00000036620.1 (A0A4W5PBB6)
  N(4)-(alpha-D-Man-(1->2)-alpha-D-Man-(1->2)-alpha-D-Man-(1->3)-[alpha-D-Man-(1->2)-alpha-D-Man-(1->3)-[alpha-D-Man-(1->2)-alpha-D-Man-(1->6)]-alpha-D-Man-(1->6)]-beta-D-Man-(1->4)-beta-D-GlcNAc-(1->4)-beta-D-GlcNAc)-L-asparaginyl-[protein] (N-glucan mannose isomer 9A1,2,3B1,2,3) + UDP-alpha-D-glucose = N(4)-(alpha-D-Glc-(1->3)-alpha-D-Man-(1->2)-alpha-D-Man-(1->2)-alpha-D-Man-(1->3)-[alpha-D-Man-(1->2)-alpha-D-Man-(1->3)-[alpha-D-Man-(1->2)-alpha-D-Man-(1->6)]-alpha-D-Man-(1->6)]-beta-D-Man-(1->4)-beta-D-GlcNAc-(1->4)-beta-D-GlcNAc)-L-asparaginyl-[protein] + UDP + H(+) [RHEA:61304]
Member: peptide-O-fucosyltransferase (EC 2.4.1.221). Genes: ENSHHUG00000017985.1 (A0A4W5LRD8)
  L-seryl-[protein] + GDP-beta-L-fucose = 3-O-(alpha-L-fucosyl)-L-seryl-[protein] + GDP + H(+) [RHEA:63644]
  L-threonyl-[protein] + GDP-beta-L-fucose = 3-O-(alpha-L-fucosyl)-L-threonyl-[protein] + GDP + H(+) [RHEA:70491]
Member: peptide-O-fucosyltransferase (EC 2.4.1.221). Genes: ENSHHUG00000029413.1 (A0A4W5NF02), ENSHHUG00000046777.1 (A0A4W5R2G8)
  L-threonyl-[protein] + GDP-beta-L-fucose = 3-O-(alpha-L-fucosyl)-L-threonyl-[protein] + GDP + H(+) [RHEA:70491]
  L-seryl-[protein] + GDP-beta-L-fucose = 3-O-(alpha-L-fucosyl)-L-seryl-[protein] + GDP + H(+) [RHEA:63644]
Member: polyprenal reductase (EC 1.3.1.94); 3-oxo-5alpha-steroid 4-dehydrogenase (NADP(+)) (EC 1.3.1.22). Genes: ENSHHUG00000031788.1 (A0A4W5NPG7)
  a di-trans,poly-cis-dolichal + NADP(+) = a di-trans,poly-cis-polyprenal + NADPH + H(+) [RHEA:80727]
  a 3-oxo-5alpha-steroid + NADP(+) = a 3-oxo-Delta(4)-steroid + NADPH + H(+) [RHEA:54384]
  androst-4-ene-3,17-dione + NADPH + H(+) = 5alpha-androstan-3,17-dione + NADP(+) [RHEA:50816]
  17beta-hydroxy-5alpha-androstan-3-one + NADP(+) = testosterone + NADPH + H(+) [RHEA:50820]
Other members. Genes: ENSHHUG00000000594.1 (A0A4W5J9H8), ENSHHUG00000000850.1 (A0A4W5JAI9), ENSHHUG00000000672.1 (A0A4W5JDA4), ENSHHUG00000000819.1 (A0A4W5JE63), ENSHHUG00000001643.1 (A0A4W5JS36), ENSHHUG00000005758.1 (A0A4W5JWP7), ENSHHUG00000005999.1 (A0A4W5JY04), ENSHHUG00000006592.1 (A0A4W5K0D6), ENSHHUG00000004290.1 (A0A4W5K4K6), ENSHHUG00000007141.1 (A0A4W5K755), ENSHHUG00000006711.1 (A0A4W5KG23), ENSHHUG00000009491.1 (A0A4W5KGA7), ENSHHUG00000009998.1 (A0A4W5KGK8), ENSHHUG00000008434.1 (A0A4W5KP92), ENSHHUG00000013212.1 (A0A4W5KWI2), ENSHHUG00000011628.1 (A0A4W5L1V9), ENSHHUG00000014388.1 (A0A4W5LAV9), ENSHHUG00000015996.1 (A0A4W5LHH6), ENSHHUG00000019577.1 (A0A4W5LXY0), ENSHHUG00000020056.1 (A0A4W5LZ11), ENSHHUG00000021529.1 (A0A4W5M8J9), ENSHHUG00000022068.1 (A0A4W5MA67), ENSHHUG00000023969.1 (A0A4W5ML29), ENSHHUG00000025353.1 (A0A4W5MQ03), ENSHHUG00000025073.1 (A0A4W5MT18), ENSHHUG00000026490.1 (A0A4W5MVW6), ENSHHUG00000025813.1 (A0A4W5MWK6), ENSHHUG00000027114.1 (A0A4W5N0T0), ENSHHUG00000027678.1 (A0A4W5N3W4), ENSHHUG00000027668.1 (A0A4W5N5S0), ENSHHUG00000029501.1 (A0A4W5NAJ7), ENSHHUG00000029777.1 (A0A4W5NIK8), ENSHHUG00000031566.1 (A0A4W5NKH8), DAD1 (A0A4W5NPR4), ENSHHUG00000031393.1 (A0A4W5NQS8), ENSHHUG00000031470.1 (A0A4W5NR32), ENSHHUG00000035535.1 (A0A4W5P5C9), ENSHHUG00000034380.1 (A0A4W5P852), ENSHHUG00000034542.1 (A0A4W5PAN1), ENSHHUG00000038230.1 (A0A4W5PJV9), ENSHHUG00000037777.1 (A0A4W5PLC0), ENSHHUG00000041385.1 (A0A4W5PZJ8), ENSHHUG00000041455.1 (A0A4W5Q862), ENSHHUG00000042844.1 (A0A4W5QAH4), ENSHHUG00000043608.1 (A0A4W5QAN9), ENSHHUG00000044170.1 (A0A4W5QH32), ENSHHUG00000044446.1 (A0A4W5QIQ8), ENSHHUG00000044596.1 (A0A4W5QJ74), ENSHHUG00000044585.1 (A0A4W5QLB4), ENSHHUG00000046124.1 (A0A4W5QN83), ENSHHUG00000046113.1 (A0A4W5QNP3), ENSHHUG00000044924.1 (A0A4W5QSK0), ENSHHUG00000044153.1 (A0A4W5QSN6), ENSHHUG00000047402.1 (A0A4W5QZ16), ENSHHUG00000047187.1 (A0A4W5R5E3), ENSHHUG00000047236.1 (A0A4W5R5I2), ENSHHUG00000049216.1 (A0A4W5R8I0), ENSHHUG00000051144.1 (A0A4W5RFA7), ENSHHUG00000048779.1 (A0A4W5RI80), ENSHHUG00000051130.1 (A0A4W5RIM6)

Pathway: protein glycosylation (protein modification) in Hucho hucho. (part 2 of 2)
